Aminoacyl-tRNA synthetases in Oceanihabitans IOP 32

Genome GCF_009498295.1 (Bacteroidota); 19 of 26 orthologous groups present.

- AlaS, Alanyl-tRNA synthetase (COG0013; EC 6.1.1.7): FEZ18_RS10120 (WP_153268195.1, 871 aa)
  tRNA(Ala) + L-alanine + ATP = L-alanyl-tRNA(Ala) + AMP + diphosphate
- AsnS, Aspartyl/asparaginyl-tRNA synthetase (COG0017; EC 6.1.1.22): FEZ18_RS05935 (WP_153267462.1, 477 aa)
  tRNA(Asn) + L-asparagine + ATP = L-asparaginyl-tRNA(Asn) + AMP + diphosphate + H(+)
- ArgS, Arginyl-tRNA synthetase (COG0018; EC 6.1.1.19): FEZ18_RS02795 (WP_153266916.1, 594 aa)
  tRNA(Arg) + L-arginine + ATP = L-arginyl-tRNA(Arg) + AMP + diphosphate
- AspS, Aspartyl-tRNA synthetase (COG0173; EC 6.1.1.12): FEZ18_RS05380 (WP_153267361.1, 584 aa)
  tRNA(Asp) + L-aspartate + ATP = L-aspartyl-tRNA(Asp) + AMP + diphosphate
- CysS, Cysteinyl-tRNA synthetase (COG0215; EC 6.1.1.16): FEZ18_RS08900 (WP_153267982.1, 493 aa)
  tRNA(Cys) + L-cysteine + ATP = L-cysteinyl-tRNA(Cys) + AMP + diphosphate
- GRS1, Glycyl-tRNA synthetase (COG0423; EC 6.1.1.14): FEZ18_RS04750 (WP_153267264.1, 513 aa)
  tRNA(Gly) + glycine + ATP = glycyl-tRNA(Gly) + AMP + diphosphate
- HisS, Histidyl-tRNA synthetase (COG0124; EC 6.1.1.21): FEZ18_RS02270 (WP_153266817.1, 457 aa)
  tRNA(His) + L-histidine + ATP = L-histidyl-tRNA(His) + AMP + diphosphate + H(+)
- IleS, Isoleucyl-tRNA synthetase (COG0060; EC 6.1.1.5): FEZ18_RS07670 (WP_153267780.1, 1134 aa)
  tRNA(Ile) + L-isoleucine + ATP = L-isoleucyl-tRNA(Ile) + AMP + diphosphate
- LeuS, Leucyl-tRNA synthetase (COG0495; EC 6.1.1.4): FEZ18_RS04790 (WP_153267272.1, 965 aa)
  tRNA(Leu) + L-leucine + ATP = L-leucyl-tRNA(Leu) + AMP + diphosphate
- LysU, Lysyl-tRNA synthetase (class II) (COG1190; EC 6.1.1.6): FEZ18_RS10195 (WP_153268210.1, 563 aa)
  tRNA(Lys) + L-lysine + ATP = L-lysyl-tRNA(Lys) + AMP + diphosphate
- MetG, Methionyl-tRNA synthetase (COG0143; EC 6.1.1.10): FEZ18_RS04710 (WP_153267256.1, 694 aa)
  tRNA(Met) + L-methionine + ATP = L-methionyl-tRNA(Met) + AMP + diphosphate
- PheS, Phenylalanyl-tRNA synthetase alpha subunit (COG0016; EC 6.1.1.20): FEZ18_RS03845 (WP_153267098.1, 339 aa)
  tRNA(Phe) + L-phenylalanine + ATP = L-phenylalanyl-tRNA(Phe) + AMP + diphosphate + H(+)
- PheT, Phenylalanyl-tRNA synthetase beta subunit (COG0072; EC 6.1.1.20): FEZ18_RS00695 (WP_153266532.1, 808 aa)
  tRNA(Phe) + L-phenylalanine + ATP = L-phenylalanyl-tRNA(Phe) + AMP + diphosphate + H(+)
- ProS, Prolyl-tRNA synthetase (COG0442; EC 6.1.1.15): FEZ18_RS08920 (WP_153267985.1, 492 aa)
  tRNA(Pro) + L-proline + ATP = L-prolyl-tRNA(Pro) + AMP + diphosphate
- SerS, Seryl-tRNA synthetase (COG0172; EC 6.1.1.11): FEZ18_RS07145 (WP_153267690.1, 423 aa)
  (1) tRNA(Ser) + L-serine + ATP = L-seryl-tRNA(Ser) + AMP + diphosphate + H(+). (2) tRNA(Sec) + L-serine + ATP = L-seryl-tRNA(Sec) + AMP + diphosphate + H(+)
- TrpS, Tryptophanyl-tRNA synthetase (COG0180; EC 6.1.1.2): FEZ18_RS06085 (WP_153267492.1, 322 aa)
  tRNA(Trp) + L-tryptophan + ATP = L-tryptophyl-tRNA(Trp) + AMP + diphosphate + H(+)
- TyrS, Tyrosyl-tRNA synthetase (COG0162; EC 6.1.1.1): FEZ18_RS03895 (WP_153267107.1, 431 aa)
  tRNA(Tyr) + L-tyrosine + ATP = L-tyrosyl-tRNA(Tyr) + AMP + diphosphate + H(+)
- ThrS, Threonyl-tRNA synthetase (COG0441; EC 6.1.1.3): FEZ18_RS01705 (WP_153266709.1, 644 aa)
  tRNA(Thr) + L-threonine + ATP = L-threonyl-tRNA(Thr) + AMP + diphosphate + H(+)
- ValS, Valyl-tRNA synthetase (COG0525; EC 6.1.1.9): FEZ18_RS12415 (WP_153268610.1, 877 aa)
  tRNA(Val) + L-valine + ATP = L-valyl-tRNA(Val) + AMP + diphosphate
Not found in this genome: GatA (COG0154), GatB (COG0064), GatC (COG0721), GlyS (COG0751), GlyQ (COG0752), LysS (COG1384), SepRS (COG2024)
